Translation factors in Dechloromonas denitrificans G6

Genome GCF_020510645.1 (Betaproteobacteria); 12 of 21 orthologous groups present.

- TufA, Translation elongation factor EF-Tu, a GTPase (COG0050): KI615_RS01790 (WP_226418128.1, 396 aa)
- Pth, Peptidyl-tRNA hydrolase (COG0193; EC 3.1.1.29): KI615_RS02910 (WP_226472209.1, 192 aa), KI615_RS12715 (WP_226470905.1, 631 aa)
- PrfA, Protein chain release factor RF1 (COG0216): KI615_RS19550 (WP_226471712.1, 361 aa)
- Efp, Translation elongation factor P (EF-P)/translation initiation factor 5A (eIF-5A) (COG0231): KI615_RS11745 (WP_226414841.1, 185 aa)
- Tsf, Translation elongation factor EF-Ts (COG0264): KI615_RS14485 (WP_226416337.1, 299 aa)
- InfC, Translation initiation factor IF-3 (COG0290): KI615_RS09160 (WP_226419888.1, 175 aa)
- InfA, Translation initiation factor IF-1 (COG0361): KI615_RS01970 (WP_226472112.1, 72 aa), KI615_RS18890 (WP_226417193.1, 87 aa)
- FusA, Translation elongation factor EF-G, a GTPase (COG0480): KI615_RS01330 (WP_226472068.1, 682 aa), KI615_RS01850 (WP_226418137.1, 697 aa)
- InfB, Translation initiation factor IF-2, a GTPase (COG0532): KI615_RS10345 (WP_226473173.1, 920 aa)
- PrfB, Protein chain release factor PrfB (COG1186): KI615_RS07100 (WP_226419016.1, 367 aa), KI615_RS20175 (WP_226471803.1, 134 aa)
- SelB, Selenocysteine-specific translation elongation factor SelB (COG3276): KI615_RS20270 (WP_226471820.1, 625 aa)
- PrfC, Peptide chain release factor RF-3 (COG4108): KI615_RS09000 (WP_226419406.1, 524 aa)
Not found in this genome: SUI1 (COG0023), SUI2 (COG1093), GCD2 (COG1184), eRF1 (COG1503), GCD7 (COG1601), TIF6 (COG1976), EFB1 (COG2092), TEF1 (COG5256), GCD11 (COG5257)
